Organism: Catenovulum agarivorans DS-2. Proteins placed by automatic annotation (unreviewed entries).

Member. Genes: DS2_09777 (W7QMB2)
  apo-[aryl-carrier protein] + CoA = holo-[aryl-carrier protein] + adenosine 3',5'-bisphosphate + H(+) [RHEA:48404]
  apo-[peptidyl-carrier protein] + CoA = holo-[peptidyl-carrier protein] + adenosine 3',5'-bisphosphate + H(+) [RHEA:46228]

Pathway: enterobactin biosynthesis (siderophore biosynthesis) in Catenovulum agarivorans DS-2.
